Organism: Selaginella moellendorffii
Source: MapMan bin assignment (PLAZA 5.0)

Genes assigned to this bin (6):
SMO111G0183, SMO118G0406, SMO174G0099, SMO174G0161, SMO296G0007, SMO329G0053

MapMan bin: Protein homeostasis > ubiquitin-proteasome system > ubiquitin-fold protein conjugation > ubiquitin conjugation (ubiquitylation) > ubiquitin-ligase E3 activities > U-Box E3 ligase activities > group-III ligase
Identifier: 19.2.2.1.4.2.2
Parent bin: Protein homeostasis > ubiquitin-proteasome system > ubiquitin-fold protein conjugation > ubiquitin conjugation (ubiquitylation) > ubiquitin-ligase E3 activities > U-Box E3 ligase activities
